# Vancomycin resistance - Acinetobacter lactucae
KEGG pathway alc01502
Organism: Acinetobacter lactucae (Prokaryotes > Bacteria > other Gammaproteobacteria > Acinetobacter)
Projected from a reference pathway through KEGG orthologs, so not all of it need apply to this organism.
Class: Human Diseases > Drug resistance: antimicrobial

Vancomycin (VCM) is a glycopeptide antibiotic agent that inhibits the synthesis of peptidolgycan in the production of bacterial cell walls. It is active in most Gram-positive bacteria and acts by binding to the D-Ala-D-Ala C-terminus of pentapeptide, thus blocking the addition of subunits to the peptidoglycan backbone. The resistance to VCM was first described among enterococci in the late 1980s in Europe. Subsequently, vancomycin-resistant enteococci (VRE) have been observed in many countries. The genes encoding resistance are carried on plasmids that can tranfer themselves from cell to cell and on tranponsons that can jump from plamids to the chromosome. Up to now, at least six resistance operon types are characterized, namely VanA, VanB, VanC, VanD, VanE and VanG. The VanA and VanB operons are detected on plasmids or in the chromosome, whereas the rest are found in the chromosome. In addition, Streptomyces, which is non-pathogenic, non-glycopeptide-producing actinomycete, also shows high-level resistance to VCM. In Streptomyces, novel genes (vanK and vanJ) are characterized with no counterparts found in the resistance clusters of pathogenic bacteria. The expression of vancomycin resistance pathway is induced by the VanS-VanR two component system, and D-Ala-D-Lac or D-Ala-D-Ser dipsipeptides are formed in place of D-Ala-D-Ala dipeptide. Thus, VCM cannot bind to pentadepsipeptide[D-Lac] or pentadepsipeptide[D-Ser]. The D-Ala-D-Lac variation shows high levels of resistance to VCM, especially in VanA type, wheras the D-Ala-D-Ser variation shows low levels of resistance. The modified pepidoglycan can interact with cross-linking enzymes (PBPs), thus cell wall is successfully formed.

Genes
- OTEC02_00750: D-alanine--D-alanine ligase [K01921; EC 6.3.2.4]
- OTEC02_06475: alanine racemase [K01775; EC 5.1.1.1]
- OTEC02_18245: alanine racemase [K01775; EC 5.1.1.1]
- OTEC02_01485: UDP-N-acetylmuramoyl-tripeptide--D-alanyl-D-alanine ligase [K01929; EC 6.3.2.10]
- OTEC02_01490: phospho-N-acetylmuramoyl-pentapeptide-transferase [K01000; EC 2.7.8.13]
- OTEC02_00740: undecaprenyldiphospho-muramoylpentapeptide beta-N-acetylglucosaminyltransferase [K02563; EC 2.4.1.227]
